RNA polymerase - Streptomyces profundus
KEGG pathway sprf03020
Organism: Streptomyces profundus (Prokaryotes > Bacteria > Actinomycetota > Streptomyces)
The steps and any description are KEGG's general ones. This genome's genes are matched to them by orthology.
Class: Genetic Information Processing > Transcription

Genes
- rpoB (K4G22_10870): (GenBank) DNA-directed RNA polymerase subunit beta [K03043; EC 2.7.7.6]
- K4G22_10865: DNA-directed RNA polymerase subunit beta' [K03046; EC 2.7.7.6]
- K4G22_10655: DNA-directed RNA polymerase subunit alpha [K03040; EC 2.7.7.6]
- rpoZ (K4G22_01380): (GenBank) DNA-directed RNA polymerase subunit omega [K03060; EC 2.7.7.6]
